Biosynthesis of siderophore group nonribosomal peptides - Acinetobacter calcoaceticus
KEGG pathway acal01053
Organism: Acinetobacter calcoaceticus (Prokaryotes > Bacteria > other Gammaproteobacteria > Acinetobacter)
The steps and any description are KEGG's general ones. This genome's genes are matched to them by orthology.
Class: Metabolism > Metabolism of terpenoids and polyketides

Reactions
  Chorismate <=> Isochorismate (R01717, EC 5.4.4.2). Catalysed by isochorismate synthase: BUM88_09545.
  Isochorismate => (2S,3S)-2,3-Dihydro-2,3-dihydroxybenzoate. Isochorismate + H2O <=> (2S,3S)-2,3-Dihydro-2,3-dihydroxybenzoate + Pyruvate (R03037, EC 3.3.2.1). Catalysed by bifunctional isochorismate lyase / aryl carrier protein: BUM88_09555.
  (2S,3S)-2,3-Dihydro-2,3-dihydroxybenzoate => 2,3-Dihydroxybenzoate. (2S,3S)-2,3-Dihydro-2,3-dihydroxybenzoate + NAD+ <=> 2,3-Dihydroxybenzoate + NADH + H+ (R01505, EC 1.3.1.28). Catalysed by 2,3-dihydro-2,3-dihydroxybenzoate dehydrogenase: BUM88_09540.
  2,3-Dihydroxybenzoate => Enterochelin. 6 ATP + 3 2,3-Dihydroxybenzoate + 3 L-Serine <=> Enterochelin + 6 AMP + 6 Diphosphate (R07644, EC 6.3.2.14). Catalysed by bifunctional isochorismate lyase / aryl carrier protein: BUM88_09555; enterobactin synthetase component D / holo-[acyl-carrier protein] synthase: BUM88_09515; 2,3-dihydroxybenzoate---[aryl-carrier protein] ligase: entE (BUM88_09550).
